Anaplerotic Reactions in Moritella dasanensis ArB 0140
Subsystem of EMBL GEMs Moritella dasanensis ArB 0140, a genome-scale metabolic model of Moritella dasanensis ArB 0140. It holds 5 reactions and 6 genes.
The model file names no subsystems; reactions are grouped by the subsystem or pathway that their identifiers have in BiGG, VMH, KEGG or MetaCyc, so a group may be only a fragment of its pathway.

reaction | equation | compartment | EC | gene rule | PMID
Malate synthase | Acetyl-CoA + Glyoxylate + H2O -> CoA + H+ + L-Malate | cytosol | 2.3.3.9 | WP_017223796.1 | -
Malic enzyme (NAD) | L-Malate + NAD+ -> CO2 + NADH + Pyruvate | cytosol | 1.1.1.39 | WP_017222026.1 or WP_017223571.1 | -
Inorganic diphosphatase | H2O + Diphosphate -> H+ + 2 Phosphate | cytosol | 3.6.1.1 | WP_017220994.1 | -
Phosphoenolpyruvate carboxylase | CO2 + H2O + Phosphoenolpyruvate -> H+ + Oxaloacetate + Phosphate | cytosol | 4.1.1.31 | WP_017223576.1 | -
Phosphoenolpyruvate carboxykinase | ATP + Oxaloacetate -> ADP + CO2 + Phosphoenolpyruvate | cytosol | 4.1.1.49 | WP_017223620.1 | -

Genes: WP_017223796.1, WP_017222026.1, WP_017223571.1, WP_017220994.1, WP_017223576.1, WP_017223620.1